Starch biosynthesis in Macleaya cordata

Class: Glycan biosynthesis. Proteins placed by automatic annotation (unreviewed entries).

Member: glucose-1-phosphate adenylyltransferase (EC 2.7.7.27). Genes: BVC80_441g275 (A0A200Q4X3), BVC80_551g60 (A0A200QE36), BVC80_1799g12 (A0A200QPD5), BVC80_379g18 (A0A200QSS4)
  alpha-D-glucose 1-phosphate + ATP + H(+) = ADP-alpha-D-glucose + diphosphate [RHEA:12120]
Member: starch synthase (EC 2.4.1.21). Genes: BVC80_1079g9 (A0A200PQD1), BVC80_1605g20 (A0A200QA36), BVC80_1101g24 (A0A200QCK6), BVC80_1753g13 (A0A200QH29), BVC80_9009g9 (A0A200QLX4), BVC80_1819g31 (A0A200QW76)
  [(1->4)-alpha-D-glucosyl](n) + ADP-alpha-D-glucose = [(1->4)-alpha-D-glucosyl](n+1) + ADP + H(+) [RHEA:18189]
Other members. Genes: BVC80_9085g4 (A0A200PQW0), BVC80_1719g34 (A0A200Q2R0), BVC80_1707g53 (A0A200Q671), BVC80_9101g309 (A0A200QH32)
